Pathway: Pathways of neurodegeneration - multiple diseases - Trichosurus vulpecula (common brushtail) (part 2 of 2)
KEGG pathway tvp05022
Organism: Trichosurus vulpecula (common brushtail) (Eukaryotes > Animals > Mammals > other Metatheria)
Derived from the reference map by orthology, which does not show that the pathway is active here.

Genes
NDUFA2 (118841644): NADH dehydrogenase (ubiquinone) 1 alpha subcomplex subunit 2 [K03946]
118850093: NADH dehydrogenase (ubiquinone) 1 alpha subcomplex subunit 2 [K03946]
118837312: NADH dehydrogenase (ubiquinone) 1 alpha subcomplex subunit 4 [K03948]
COXFA4L2 (118850551): NADH dehydrogenase (ubiquinone) 1 alpha subcomplex subunit 4 [K03948]
COXFA4 (118852070): NADH dehydrogenase (ubiquinone) 1 alpha subcomplex subunit 4 [K03948]
NDUFA5 (118850455): NADH dehydrogenase (ubiquinone) 1 alpha subcomplex subunit 5 [K03949]
118853602: NADH dehydrogenase (ubiquinone) 1 alpha subcomplex subunit 5 [K03949]
118830234: NADH dehydrogenase (ubiquinone) 1 alpha subcomplex subunit 6 [K03950]
NDUFA6 (118851553): NADH dehydrogenase (ubiquinone) 1 alpha subcomplex subunit 6 [K03950]
118856376: NADH dehydrogenase [ubiquinone] 1 alpha subcomplex subunit 7-like [K03951]
NDUFA8 (118840755): NADH dehydrogenase (ubiquinone) 1 alpha subcomplex subunit 8 [K03952]
NDUFA9 (118850342): NADH dehydrogenase (ubiquinone) 1 alpha subcomplex subunit 9 [K03953]
NDUFA10 (118858088): NADH dehydrogenase (ubiquinone) 1 alpha subcomplex subunit 10 [K03954]
NDUFAB1 (118830612): NADH dehydrogenase (ubiquinone) 1 alpha/beta subcomplex 1, acyl-carrier protein [K03955]
NDUFA11 (118828289): NADH dehydrogenase (ubiquinone) 1 alpha subcomplex subunit 11 [K03956]
118846359: NADH dehydrogenase [ubiquinone] 1 beta subcomplex subunit 1 [K03957]
NDUFB3 (118847765): NADH dehydrogenase (ubiquinone) 1 beta subcomplex subunit 3 [K03959]
NDUFB4 (118840062): NADH dehydrogenase (ubiquinone) 1 beta subcomplex subunit 4 [K03960]
118838773: NADH dehydrogenase [ubiquinone] 1 beta subcomplex subunit 5, mitochondrial-like [K03961]
NDUFB6 (118830668): NADH dehydrogenase (ubiquinone) 1 beta subcomplex subunit 6 [K03962]
NDUFB8 (118830342): NADH dehydrogenase (ubiquinone) 1 beta subcomplex subunit 8 [K03964]
118831775: NADH dehydrogenase (ubiquinone) 1 beta subcomplex subunit 8 [K03964]
NDUFB9 (118856026): NADH dehydrogenase (ubiquinone) 1 beta subcomplex subunit 9 [K03965]
NDUFB10 (118830588): NADH dehydrogenase (ubiquinone) 1 beta subcomplex subunit 10 [K03966]
NDUFC1 (118853986): NADH dehydrogenase (ubiquinone) 1 subunit C1 [K03967]
CHRM1 (118852700): muscarinic acetylcholine receptor M1 [K04129]
CHRM3 (118846717): muscarinic acetylcholine receptor M3 [K04131]
CHRM5 (118829971): muscarinic acetylcholine receptor M5 [K04133]
GPR37 (118851821): prosaposin receptor [K04243]
PPP3CB (118830262): (RefSeq) serine/threonine-protein phosphatase 2B catalytic subunit beta isoform isoform X1 [K04348; EC 3.1.3.16]
PPP3CC (118841495): (RefSeq) serine/threonine-protein phosphatase 2B catalytic subunit gamma isoform isoform X1 [K04348; EC 3.1.3.16]
PPP3CA (118852891): (RefSeq) serine/threonine-protein phosphatase 2B catalytic subunit alpha isoform isoform X1 [K04348; EC 3.1.3.16]
BDNF (118853508): brain-derived neurotrophic factor [K04355]
BRAF (118851882): B-Raf proto-oncogene serine/threonine-protein kinase [K04365; EC 2.7.11.1]
RAF1 (118831413): RAF proto-oncogene serine/threonine-protein kinase [K04366; EC 2.7.11.1]
MAP2K1 (118829086): mitogen-activated protein kinase kinase 1 [K04368; EC 2.7.12.2]
MAP2K2 (118849940): mitogen-activated protein kinase kinase 2 [K04369; EC 2.7.12.2]
MAPK3 (118830980): mitogen-activated protein kinase 1/3 [K04371; EC 2.7.11.24]
MAPK1 (118847476): mitogen-activated protein kinase 1/3 [K04371; EC 2.7.11.24]
ATF4 (118852245): cyclic AMP-dependent transcription factor ATF-4 [K04374]
MAPT (118846107): (RefSeq) microtubule-associated protein tau isoform X1 [K04380]
IL1A (118842699): interleukin-1 alpha [K04383]
AXIN2 (118848615): axin 2 [K04385]
FASLG (118848364): tumor necrosis factor ligand superfamily member 6 [K04389]
FAS (118829236): tumor necrosis factor receptor superfamily member 6 isoform X1 [K04390]
RAC1 (118834000): Ras-related C3 botulinum toxin substrate 1 [K04392]
118857595: Ras-related C3 botulinum toxin substrate 1 [K04392]
CASP7 (118859088): caspase 7 [K04397; EC 3.4.22.60]
CASP8 (118848172): caspase 8 [K04398; EC 3.4.22.61]
CASP9 (118838312): (RefSeq) caspase-9 [K04399; EC 3.4.22.62]
MAP3K10 (118837975): mitogen-activated protein kinase kinase kinase 10 [K04418; EC 2.7.11.25]
MAP3K5 (118857010): mitogen-activated protein kinase kinase kinase 5 [K04426; EC 2.7.11.25]
MAP2K7 (118834643): mitogen-activated protein kinase kinase 7 [K04431; EC 2.7.12.2]
MAP2K3 (118833764): mitogen-activated protein kinase kinase 3 [K04432; EC 2.7.12.2]
MAP2K6 (118847672): mitogen-activated protein kinase kinase 6 [K04433; EC 2.7.12.2]
MAPK8 (118828245): mitogen-activated protein kinase 8/9/10 (c-Jun N-terminal kinase) [K04440; EC 2.7.11.24]
MAPK9 (118844016): mitogen-activated protein kinase 8/9/10 (c-Jun N-terminal kinase) [K04440; EC 2.7.11.24]
MAPK10 (118852741): mitogen-activated protein kinase 8/9/10 (c-Jun N-terminal kinase) [K04440; EC 2.7.11.24]
MAPK11 (118851558): p38 MAP kinase [K04441; EC 2.7.11.24]
MAPK12 (118851839): p38 MAP kinase [K04441; EC 2.7.11.24]
MAPK14 (118856435): p38 MAP kinase [K04441; EC 2.7.11.24]
MAPK13 (118857305): p38 MAP kinase [K04441; EC 2.7.11.24]
DDIT3 (118850381): DNA damage-inducible transcript 3 [K04452]
PSEN1 (118828181): presenilin 1 [K04505; EC 3.4.23.-]
CAMK2G (118828014): calcium/calmodulin-dependent protein kinase (CaM kinase) II [K04515; EC 2.7.11.17]
CAMK2B (118841496): calcium/calmodulin-dependent protein kinase (CaM kinase) II [K04515; EC 2.7.11.17]
CAMK2A (118844613): calcium/calmodulin-dependent protein kinase (CaM kinase) II [K04515; EC 2.7.11.17]
CAMK2D (118854006): calcium/calmodulin-dependent protein kinase (CaM kinase) II [K04515; EC 2.7.11.17]
IL1B (118844336): interleukin-1 beta [K04519]
APP (118835857): amyloid-beta precursor protein isoform X1 [K04520]
PSEN2 (118848403): presenilin 2 [K04522; EC 3.4.23.-]
HTT (118853014): huntingtin [K04533]
118829889: ubiquitin-conjugating enzyme E2 L3 [K04552; EC 2.3.2.23]
UBE2L3 (118848017): ubiquitin-conjugating enzyme E2 L3 [K04552; EC 2.3.2.23]
UBE2L6 (118855271): ubiquitin/ISG15-conjugating enzyme E2 L6 [K04553; EC 2.3.2.23]
UBE2G2 (118858755): ubiquitin-conjugating enzyme E2 G2 [K04555; EC 2.3.2.23]
PRKN (118855905): parkin [K04556; EC 2.3.2.31]
118833316: septin 5 [K04557]
SEPTIN5 (118833368): septin 5 [K04557]
SNCAIP (118856468): synphilin-1 [K04558]
HIP1 (118856644): huntingtin interacting protein 1 [K04559]
STX1A (118858363): syntaxin 1A [K04560]
SOD1 (118836046): superoxide dismutase, Cu-Zn family [K04565; EC 1.15.1.1]
BCL2L1 (118843633): (RefSeq) bcl-2-like protein 1 isoform X1 [K04570]
NEFL (118844979): (RefSeq) neurofilament light polypeptide [K04572]
NEFM (118840888): neurofilament medium polypeptide (neurofilament 3) [K04573]
NEFH (118857093): neurofilament heavy polypeptide [K04574]
ALS2 (118845874): amyotrophic lateral sclerosis 2 protein [K04575]
GRM1 (118858698): (RefSeq) metabotropic glutamate receptor 1 isoform X1 [K04603]
GRM5 (118836706): metabotropic glutamate receptor 5 [K04604]
GNAQ (118831200): guanine nucleotide-binding protein G(q) subunit alpha [K04634]
IFT57 (118840349): intraflagellar transport protein 57 [K04638]
DCTN1 (118852941): dynactin 1 [K04648]
BID (118850136): BH3 interacting domain death agonist [K04726]
RELA (118853831): transcription factor p65 [K04735]
118828734: nicotinic acetylcholine receptor alpha-7 [K04809]
CACNA1B (118843271): voltage-dependent calcium channel N type alpha-1B [K04849]
CACNA1C (118849734): voltage-dependent calcium channel L type alpha-1C [K04850]
CACNA1D (118830781): voltage-dependent calcium channel L type alpha-1D [K04851]
CACNA1S (118846041): voltage-dependent calcium channel L type alpha-1S [K04857]
ITPR1 (118830947): (RefSeq) inositol 1,4,5-trisphosphate receptor type 1 isoform X1 [K04958]
ITPR2 (118849843): inositol 1,4,5-triphosphate receptor type 2 [K04959]
ITPR3 (118856813): (RefSeq) inositol 1,4,5-trisphosphate receptor type 3 [K04960]
RYR1 (118835874): (RefSeq) ryanodine receptor 1 isoform X1 [K04961]
RYR2 (118845858): ryanodine receptor 2 [K04962]
RYR3 (118829804): ryanodine receptor 3 [K04963]
TRPC3 (118853795): transient receptor potential cation channel subfamily C member 3 [K04966]
SLC6A3 (118833511): solute carrier family 6 (neurotransmitter transporter, dopamine) member 3 [K05036]
118839926: tumor necrosis factor receptor superfamily member 1B [K05141]
GRIA1 (118843672): glutamate receptor 1 [K05197]
GRIA2 (118853298): glutamate receptor 2 [K05198]
GRIA3 (118832783): glutamate receptor 3 [K05199]
GRIA4 (118836771): glutamate receptor 4 [K05200]
GRIN1 (118843589): glutamate receptor ionotropic, NMDA 1 [K05208]
GRIN2A (118832103): glutamate receptor ionotropic, NMDA 2A [K05209]
GRIN2B (118851147): glutamate receptor ionotropic, NMDA 2B [K05210]
GRIN2C (118848043): glutamate receptor ionotropic, NMDA 2C [K05211]
GRIN2D (118840373): glutamate receptor ionotropic, NMDA 2D [K05212]
IL6 (118852003): interleukin-6 [K05405]
TBK1 (118850425): TANK-binding kinase 1 [K05410; EC 2.7.11.10]
CSF1 (118856620): macrophage colony-stimulating factor 1 [K05453]
UCHL1 (118853784): ubiquitin carboxyl-terminal hydrolase L1 [K05611; EC 3.4.19.12]
PRNP (118844521): prion protein [K05634]
PARK7 (118837624): protein DJ-1 [K05687; EC 3.5.1.124]
PINK1 (118835854): PTEN induced putative kinase 1 [K05688; EC 2.7.11.1]
ATP2A1 (118830870): P-type Ca2+ transporter type 2A [K05853; EC 7.2.2.10]
ATP2A2 (118833312): P-type Ca2+ transporter type 2A [K05853; EC 7.2.2.10]
ATP2A3 (118846113): P-type Ca2+ transporter type 2A [K05853; EC 7.2.2.10]
PLCB2 (118828622): phosphatidylinositol phospholipase C, beta [K05858; EC 3.1.4.11]
PLCB1 (118841591): phosphatidylinositol phospholipase C, beta [K05858; EC 3.1.4.11]
PLCB4 (118843823): phosphatidylinositol phospholipase C, beta [K05858; EC 3.1.4.11]
PLCB3 (118853803): phosphatidylinositol phospholipase C, beta [K05858; EC 3.1.4.11]
VDAC1 (118843037): voltage-dependent anion channel protein 1 [K05862]
SLC25A6 (118836114): solute carrier family 25 (mitochondrial adenine nucleotide translocator), member 4/5/6/31 [K05863]
118840413: solute carrier family 25 (mitochondrial adenine nucleotide translocator), member 4/5/6/31 [K05863]
SLC25A31 (118853548): solute carrier family 25 (mitochondrial adenine nucleotide translocator), member 4/5/6/31 [K05863]
SLC25A4 (118854175): solute carrier family 25 (mitochondrial adenine nucleotide translocator), member 4/5/6/31 [K05863]
118856998: solute carrier family 25 (mitochondrial adenine nucleotide translocator), member 4/5/6/31 [K05863]
MFN2 (118836103): mitofusin 2 [K06030; EC 3.6.5.-]
PPP3R1 (118843646): (RefSeq) calcineurin subunit B type 1 [K06268]
ADRM1 (118841386): 26S proteasome regulatory subunit N13 [K06691]
PSMD9 (118830876): 26S proteasome regulatory subunit N4 [K06693]
MTOR (118835837): serine/threonine-protein kinase mTOR [K07203; EC 2.7.11.1]
118846214: tubulin alpha-1D chain [K07374]
118846251: tubulin alpha-8 chain [K07374]
118848428: tubulin alpha-3 chain [K07374]
118852010: tubulin alpha-1B chain [K07374]
118829841: tubulin beta [K07375]
TUBB2B (118836233): tubulin beta [K07375]
118837789: tubulin beta [K07375]
TUBB4B (118840989): tubulin beta [K07375]
TUBB3 (118841560): tubulin beta [K07375]
TUBB1 (118841950): tubulin beta [K07375]
TUBB6 (118849968): tubulin beta [K07375]
118850031: tubulin beta [K07375]
118853228: tubulin beta [K07375]
TUBB4A (118858556): tubulin beta [K07375]
TUBB (118858597): tubulin beta [K07375]
PRPH (118851518): peripherin [K07607]
118830561: GTPase HRas-like [K07827]
118833361: ras-like protein [K07827]
NRAS (118856865): GTPase NRas [K07828]
RAB1A (118843900): Ras-related protein Rab-1A [K07874]
RAB5A (118850587): Ras-related protein Rab-5A [K07887]
RAB8A (118831358): Ras-related protein Rab-8A [K07901]
118840406: Ras-related protein Rab-39B [K07925]
NOX1 (118832853): NADPH oxidase 1 [K08008]
118833034: serine/threonine-protein kinase ULK2 [K08269; EC 2.7.11.1]
ULK2 (118856137): serine/threonine-protein kinase ULK2 [K08269; EC 2.7.11.1]
118828019: autophagy-related protein 13 [K08331]
ATG13 (118853171): autophagy-related protein 13 [K08331]
PIK3R4 (118850612): phosphoinositide-3-kinase, regulatory subunit 4 [K08333; EC 2.7.11.1]
BECN1 (118847487): beclin [K08334]
HTRA2 (118853046): HtrA serine peptidase 2 [K08669; EC 3.4.21.108]
HSD17B10 (118832785): 3-hydroxyacyl-CoA dehydrogenase / 3-hydroxy-2-methylbutyryl-CoA dehydrogenase [K08683; EC 1.1.1.35, 1.1.1.178]
LRRK2 (118850286): leucine-rich repeat kinase 2 [K08844; EC 2.7.11.1]
ARAF (118832833): A-Raf proto-oncogene serine/threonine-protein kinase [K08845; EC 2.7.11.1]
ERN1 (118847444): serine/threonine-protein kinase/endoribonuclease IRE1 [K08852; EC 2.7.11.1, 3.1.26.-]
EIF2AK3 (118844047): eukaryotic translation initiation factor 2-alpha kinase 3 [K08860; EC 2.7.11.1]
CSNK1E (118850619): casein kinase 1, epsilon [K08960; EC 2.7.11.1]
XBP1 (118831060): X box-binding protein 1 [K09027]
ATF6 (118845690): cyclic AMP-dependent transcription factor ATF-6 alpha [K09054]
HSPA5 (118841757): endoplasmic reticulum chaperone BiP [K09490; EC 5.6.1.10]
PPIF (118828788): peptidyl-prolyl isomerase F (cyclophilin D) [K09565; EC 5.2.1.8]
KIF5C (118838021): kinesin family member 5 (plus-end-directed kinesin ATPase) [K10396; EC 5.6.1.3]
KIF5B (118849808): kinesin family member 5 (plus-end-directed kinesin ATPase) [K10396; EC 5.6.1.3]
KIF5A (118850743): kinesin family member 5 (plus-end-directed kinesin ATPase) [K10396; EC 5.6.1.3]
KLC3 (118838239): kinesin light chain [K10407]
KLC1 (118841315): kinesin light chain [K10407]
KLC2 (118854087): kinesin light chain [K10407]
KLC4 (118856539): kinesin light chain [K10407]
DNAH1 (118831483): dynein axonemal heavy chain [K10408]
DNAH12 (118832317): dynein axonemal heavy chain [K10408]
DNAH7 (118836959): dynein axonemal heavy chain [K10408]
DNAH5 (118838024): dynein axonemal heavy chain [K10408]
DNAH6 (118842863): dynein axonemal heavy chain [K10408]
DNAH14 (118846837): dynein axonemal heavy chain [K10408]
DNAH9 (118847036): dynein axonemal heavy chain [K10408]
DNAH17 (118847433): dynein axonemal heavy chain [K10408]
DNAH11 (118850402): dynein axonemal heavy chain [K10408]
DNAH10 (118854932): dynein axonemal heavy chain [K10408]
DNAH3 (118856291): dynein axonemal heavy chain [K10408]
DNAH8 (118857886): dynein axonemal heavy chain [K10408]
DNAH2 (118857935): dynein axonemal heavy chain [K10408]
118832130: dynein intermediate chain 1, axonemal-like [K10409]
118840324: dynein intermediate chain 1, axonemal-like [K10409]
DNAL1 (118828869): dynein axonemal light chain 1 [K10411]
DNAL4 (118851530): dynein axonemal light chain 4 [K10412]
DCTN2 (118850745): dynactin 2 [K10424]
DCTN3 (118831361): dynactin 3 [K10425]
DCTN4 (118843191): dynactin 4 [K10426]
DCTN5 (118831004): dynactin 5 [K10427]
DCTN6 (118852743): dynactin 6 [K10428]
MAP1LC3B (118841885): microtubule-associated protein 1 light chain [K10435]
MAP1LC3A (118843053): microtubule-associated protein 1 light chain [K10435]
MAP1LC3C (118848826): microtubule-associated protein 1 light chain [K10435]
118827875: ubiquitin-conjugating enzyme E2 G1 [K10575; EC 2.3.2.23]
UBE2G1 (118847608): ubiquitin-conjugating enzyme E2 G1 [K10575; EC 2.3.2.23]
UBE2J1 (118856690): ubiquitin-conjugating enzyme E2 J1 [K10578; EC 2.3.2.23]
UBA7 (118831672): ubiquitin-activating enzyme E1-like [K10698; EC 6.2.1.45]
VAPB (118844898): vesicle-associated membrane protein-associated protein B [K10707]
SEM1 (118851407): 26 proteasome complex subunit DSS1 [K10881]
DNAI2 (118847775): dynein axonemal intermediate chain 2 [K11143]
NDUFB11 (118837449): NADH dehydrogenase (ubiquinone) 1 beta subcomplex subunit 11 [K11351]
118847342: NADH dehydrogenase (ubiquinone) 1 beta subcomplex subunit 11 [K11351]
NDUFA12 (118850734): NADH dehydrogenase (ubiquinone) 1 alpha subcomplex subunit 12 [K11352]
NDUFA13 (118834081): NADH dehydrogenase (ubiquinone) 1 alpha subcomplex subunit 13 [K11353]
TOMM40 (118836010): mitochondrial import receptor subunit TOM40 [K11518]
TOMM40L (118856256): mitochondrial import receptor subunit TOM40 [K11518]
DERL1 (118852306): Derlin-1 [K11519]
CDK5R1 (118858525): cyclin-dependent kinase 5 activator 1 [K11716]
DLG4 (118856747): discs large protein 4 [K11828]
ATXN3 (118828325): ataxin-3 [K11863; EC 3.4.22.-]
PTGS2 (118846778): prostaglandin-endoperoxide synthase 2 [K11987; EC 1.14.99.1]
118844720: charged multivesicular body protein 2B [K12192]
CHMP2B (118848820): charged multivesicular body protein 2B [K12192]
TANK (118839442): TRAF family member-associated NF-kappa-B activator [K12650]
118831287: RNA-binding protein FUS [K13098]
FUS (118833679): RNA-binding protein FUS [K13098]
NOS1 (118833681): nitric-oxide synthase, brain [K13240; EC 1.14.13.39]
NOS2 (118857476): nitric-oxide synthase, inducible [K13241; EC 1.14.13.39]
BAK1 (118857067): Bcl-2 homologous antagonist/killer [K14021]
SQSTM1 (118841303): sequestosome 1 [K14381]
118846849: sequestosome 1 [K14381]
VDAC2 (118828764): voltage-dependent anion channel protein 2 [K15040]
118835581: voltage-dependent anion channel protein 3 [K15041]
VDAC3 (118841769): voltage-dependent anion channel protein 3 [K15041]
PDYN (118841008): proenkephalin B (prodynorphin) [K15840]
ACTR1A (118828733): centractin [K16575]
ACTR1B (118844233): centractin [K16575]
ACTR10 (118829146): actin-related protein 10 [K16576]
RB1CC1 (118844403): (RefSeq) RB1-inducible coiled-coil protein 1 isoform X1 [K17589]
ZFYVE1 (118828781): (RefSeq) zinc finger FYVE domain-containing protein 1 [K17603]
ATG14 (118828409): beclin 1-associated autophagy-related key regulator [K17889]
ATG2B (118841449): autophagy-related protein 2 [K17906]
ATG2A (118853391): autophagy-related protein 2 [K17906]
WIPI2 (118833821): autophagy-related protein 18 [K17908]
WIPI1 (118845997): autophagy-related protein 18 [K17908]
AMBRA1 (118853094): activating molecule in BECN1-regulated autophagy protein 1 [K17985]
SPG11 (118829426): spatacsin [K19026]
PRKCB (118831716): classical protein kinase C beta type [K19662; EC 2.7.11.13]
PRKCG (118839200): classical protein kinase C gamma type [K19663; EC 2.7.11.13]
AGER (118856185): receptor for advanced glycosylation end products [K19722]
ATG101 (118852390): autophagy-related protein 101 [K19730]
OPTN (118851457): optineurin [K19946]
SIGMAR1 (118854615): sigma non-opioid intracellular receptor [K20719]
MCU (118830246): calcium uniporter protein, mitochondrial [K20858]
NRBF2 (118830152): nuclear receptor-binding factor 2 [K21246]
118844429: nuclear receptor-binding factor 2 [K21246]
MFN1 (118846182): mitofusin 1 [K21356; EC 3.6.5.-]
ULK1 (118835764): serine/threonine-protein kinase ULK1 [K21357; EC 2.7.11.1]
CYBB (118837897): NADPH oxidase 2 [K21421; EC 1.-.-.-]
NOX4 (118838369): NADPH oxidase 4 [K21423; EC 1.6.3.-]
FIG4 (118858500): phosphatidylinositol 3,5-bisphosphate 5-phosphatase [K22913; EC 3.1.3.-]
TARDBP (118838382): TAR DNA-binding protein 43 [K23600]
C9orf72 (118831329): guanine nucleotide exchange protein C9orf72 [K23609]
WDR41 (118834827): WD repeat-containing protein 41 [K23610]
SMCR8 (118832678): guanine nucleotide exchange protein SMCR8 [K23611]
ATXN1L (118841369): ataxin-1 [K23616]
ATXN1 (118850350): ataxin-1 [K23616]
ATXN2L (118830868): ataxin-2 [K23625]
ATXN2 (118846365): ataxin-2 [K23625]
SPTBN2 (118853052): spectrin beta, non-erythrocytic 2 [K23932]
